Pyruvate fermentation in Tropicimonas sediminicola

Class: Fermentation. Proteins placed by automatic annotation (unreviewed entries).

Sub-pathway: formate from pyruvate
Step 1 of 1: formate C-acetyltransferase (EC 2.3.1.54). Genes: SAMN05421757_102561 (A0A239F9D6)
  formate + acetyl-CoA = pyruvate + CoA [RHEA:11844]
